Organism: Carassius auratus. Proteins placed by automatic annotation (unreviewed entries).

Member: phosphatidate phosphatase (EC 3.1.3.4); diacylglycerol diphosphate phosphatase (EC 3.6.1.75); 2-lysophosphatidate phosphatase (EC 3.1.3.106). Genes: plpp1a (A0A6P6QA30)
  a 1,2-diacyl-sn-glycero-3-phosphate + H2O = a 1,2-diacyl-sn-glycerol + phosphate [RHEA:27429]
  (9Z)-octadecenoyl-sn-glycero-3-phosphate + H2O = (9Z-octadecenoyl)-glycerol + phosphate [RHEA:50884]
  N-(octanoyl)-sphing-4-enine-1-phosphate + H2O = N-octanoylsphing-4-enine + phosphate [RHEA:62040]
  a monoacyl-sn-glycero-3-phosphate + H2O = a monoacylglycerol + phosphate [RHEA:46736]
  N-(9Z-octadecenoyl)-ethanolamine phosphate + H2O = N-(9Z-octadecenoyl) ethanolamine + phosphate [RHEA:62160]
  1,2-dihexadecanoyl-sn-glycero-3-phosphate + H2O = 1,2-dihexadecanoyl-sn-glycerol + phosphate [RHEA:43236]
  1,2-di-(9Z-octadecenoyl)-sn-glycero-3-phosphate + H2O = 1,2-di-(9Z-octadecenoyl)-sn-glycerol + phosphate [RHEA:43244]
  sphing-4-enine 1-phosphate + H2O = sphing-4-enine + phosphate [RHEA:27518]
  an N-acylsphing-4-enine 1-phosphate + H2O = an N-acylsphing-4-enine + phosphate [RHEA:33743]
  a 1,2-diacyl-sn-glycerol 3-diphosphate + H2O = a 1,2-diacyl-sn-glycero-3-phosphate + phosphate + H(+) [RHEA:27449]
  1-(9Z-octadecenoyl)-sn-glycero-3-phosphate + H2O = 1-(9Z-octadecenoyl)-sn-glycerol + phosphate [RHEA:39835]
  1-hexadecanoyl-2-(9Z-octadecenoyl)-sn-glycero-3-phosphate + H2O = 1-hexadecanoyl-2-(9Z-octadecenoyl)-sn-glycerol + phosphate [RHEA:41255]
  a 1-acyl-sn-glycero-3-phosphate + H2O = a 1-acyl-sn-glycerol + phosphate [RHEA:33155]
Member: phosphatidate phosphatase (EC 3.1.3.4); diacylglycerol diphosphate phosphatase (EC 3.6.1.75); 2-lysophosphatidate phosphatase (EC 3.1.3.106). Genes: LOC113054106 (A0A6P6KSF0)
  a 1,2-diacyl-sn-glycero-3-phosphate + H2O = a 1,2-diacyl-sn-glycerol + phosphate [RHEA:27429]
  N-(octanoyl)-sphing-4-enine-1-phosphate + H2O = N-octanoylsphing-4-enine + phosphate [RHEA:62040]
  sphing-4-enine 1-phosphate + H2O = sphing-4-enine + phosphate [RHEA:27518]
  1,2-dihexadecanoyl-sn-glycero-3-phosphate + H2O = 1,2-dihexadecanoyl-sn-glycerol + phosphate [RHEA:43236]
  (9Z)-octadecenoyl-sn-glycero-3-phosphate + H2O = (9Z-octadecenoyl)-glycerol + phosphate [RHEA:50884]
  N-(9Z-octadecenoyl)-ethanolamine phosphate + H2O = N-(9Z-octadecenoyl) ethanolamine + phosphate [RHEA:62160]
  1,2-di-(9Z-octadecenoyl)-sn-glycero-3-phosphate + H2O = 1,2-di-(9Z-octadecenoyl)-sn-glycerol + phosphate [RHEA:43244]
  an N-acylsphing-4-enine 1-phosphate + H2O = an N-acylsphing-4-enine + phosphate [RHEA:33743]
  a monoacyl-sn-glycero-3-phosphate + H2O = a monoacylglycerol + phosphate [RHEA:46736]
  a 1,2-diacyl-sn-glycerol 3-diphosphate + H2O = a 1,2-diacyl-sn-glycero-3-phosphate + phosphate + H(+) [RHEA:27449]
  1-(9Z-octadecenoyl)-sn-glycero-3-phosphate + H2O = 1-(9Z-octadecenoyl)-sn-glycerol + phosphate [RHEA:39835]
  1-hexadecanoyl-2-(9Z-octadecenoyl)-sn-glycero-3-phosphate + H2O = 1-hexadecanoyl-2-(9Z-octadecenoyl)-sn-glycerol + phosphate [RHEA:41255]
  a 1-acyl-sn-glycero-3-phosphate + H2O = a 1-acyl-sn-glycerol + phosphate [RHEA:33155]
Member: phosphatidate phosphatase (EC 3.1.3.4); diacylglycerol diphosphate phosphatase (EC 3.6.1.75); 2-lysophosphatidate phosphatase (EC 3.1.3.106). Genes: plpp1a (A0A6P6QB06)
  a 1,2-diacyl-sn-glycero-3-phosphate + H2O = a 1,2-diacyl-sn-glycerol + phosphate [RHEA:27429]
  N-(octanoyl)-sphing-4-enine-1-phosphate + H2O = N-octanoylsphing-4-enine + phosphate [RHEA:62040]
  sphing-4-enine 1-phosphate + H2O = sphing-4-enine + phosphate [RHEA:27518]
  1,2-di-(9Z-octadecenoyl)-sn-glycero-3-phosphate + H2O = 1,2-di-(9Z-octadecenoyl)-sn-glycerol + phosphate [RHEA:43244]
  a monoacyl-sn-glycero-3-phosphate + H2O = a monoacylglycerol + phosphate [RHEA:46736]
  an N-acylsphing-4-enine 1-phosphate + H2O = an N-acylsphing-4-enine + phosphate [RHEA:33743]
  N-(9Z-octadecenoyl)-ethanolamine phosphate + H2O = N-(9Z-octadecenoyl) ethanolamine + phosphate [RHEA:62160]
  1,2-dihexadecanoyl-sn-glycero-3-phosphate + H2O = 1,2-dihexadecanoyl-sn-glycerol + phosphate [RHEA:43236]
  (9Z)-octadecenoyl-sn-glycero-3-phosphate + H2O = (9Z-octadecenoyl)-glycerol + phosphate [RHEA:50884]
  1-(9Z-octadecenoyl)-sn-glycero-3-phosphate + H2O = 1-(9Z-octadecenoyl)-sn-glycerol + phosphate [RHEA:39835]
  a 1,2-diacyl-sn-glycerol 3-diphosphate + H2O = a 1,2-diacyl-sn-glycero-3-phosphate + phosphate + H(+) [RHEA:27449]
  1-hexadecanoyl-2-(9Z-octadecenoyl)-sn-glycero-3-phosphate + H2O = 1-hexadecanoyl-2-(9Z-octadecenoyl)-sn-glycerol + phosphate [RHEA:41255]
  a 1-acyl-sn-glycero-3-phosphate + H2O = a 1-acyl-sn-glycerol + phosphate [RHEA:33155]
Member: phosphatidate phosphatase (EC 3.1.3.4); diacylglycerol diphosphate phosphatase (EC 3.6.1.75); 2-lysophosphatidate phosphatase (EC 3.1.3.106). Genes: LOC113054106 (A0A6P6KUY6)
  a 1,2-diacyl-sn-glycero-3-phosphate + H2O = a 1,2-diacyl-sn-glycerol + phosphate [RHEA:27429]
  N-(9Z-octadecenoyl)-ethanolamine phosphate + H2O = N-(9Z-octadecenoyl) ethanolamine + phosphate [RHEA:62160]
  1,2-di-(9Z-octadecenoyl)-sn-glycero-3-phosphate + H2O = 1,2-di-(9Z-octadecenoyl)-sn-glycerol + phosphate [RHEA:43244]
  1,2-dihexadecanoyl-sn-glycero-3-phosphate + H2O = 1,2-dihexadecanoyl-sn-glycerol + phosphate [RHEA:43236]
  (9Z)-octadecenoyl-sn-glycero-3-phosphate + H2O = (9Z-octadecenoyl)-glycerol + phosphate [RHEA:50884]
  N-(octanoyl)-sphing-4-enine-1-phosphate + H2O = N-octanoylsphing-4-enine + phosphate [RHEA:62040]
  a monoacyl-sn-glycero-3-phosphate + H2O = a monoacylglycerol + phosphate [RHEA:46736]
  sphing-4-enine 1-phosphate + H2O = sphing-4-enine + phosphate [RHEA:27518]
  an N-acylsphing-4-enine 1-phosphate + H2O = an N-acylsphing-4-enine + phosphate [RHEA:33743]
  a 1,2-diacyl-sn-glycerol 3-diphosphate + H2O = a 1,2-diacyl-sn-glycero-3-phosphate + phosphate + H(+) [RHEA:27449]
  1-(9Z-octadecenoyl)-sn-glycero-3-phosphate + H2O = 1-(9Z-octadecenoyl)-sn-glycerol + phosphate [RHEA:39835]
  1-hexadecanoyl-2-(9Z-octadecenoyl)-sn-glycero-3-phosphate + H2O = 1-hexadecanoyl-2-(9Z-octadecenoyl)-sn-glycerol + phosphate [RHEA:41255]
  a 1-acyl-sn-glycero-3-phosphate + H2O = a 1-acyl-sn-glycerol + phosphate [RHEA:33155]
Member: phosphatidate phosphatase (EC 3.1.3.4); diacylglycerol diphosphate phosphatase (EC 3.6.1.75); 2-lysophosphatidate phosphatase (EC 3.1.3.106). Genes: plpp1a (A0A6P6QAE7)
  a 1,2-diacyl-sn-glycero-3-phosphate + H2O = a 1,2-diacyl-sn-glycerol + phosphate [RHEA:27429]
  N-(9Z-octadecenoyl)-ethanolamine phosphate + H2O = N-(9Z-octadecenoyl) ethanolamine + phosphate [RHEA:62160]
  a monoacyl-sn-glycero-3-phosphate + H2O = a monoacylglycerol + phosphate [RHEA:46736]
  1,2-dihexadecanoyl-sn-glycero-3-phosphate + H2O = 1,2-dihexadecanoyl-sn-glycerol + phosphate [RHEA:43236]
  1,2-di-(9Z-octadecenoyl)-sn-glycero-3-phosphate + H2O = 1,2-di-(9Z-octadecenoyl)-sn-glycerol + phosphate [RHEA:43244]
  (9Z)-octadecenoyl-sn-glycero-3-phosphate + H2O = (9Z-octadecenoyl)-glycerol + phosphate [RHEA:50884]
  sphing-4-enine 1-phosphate + H2O = sphing-4-enine + phosphate [RHEA:27518]
  N-(octanoyl)-sphing-4-enine-1-phosphate + H2O = N-octanoylsphing-4-enine + phosphate [RHEA:62040]
  an N-acylsphing-4-enine 1-phosphate + H2O = an N-acylsphing-4-enine + phosphate [RHEA:33743]
  a 1,2-diacyl-sn-glycerol 3-diphosphate + H2O = a 1,2-diacyl-sn-glycero-3-phosphate + phosphate + H(+) [RHEA:27449]
  1-(9Z-octadecenoyl)-sn-glycero-3-phosphate + H2O = 1-(9Z-octadecenoyl)-sn-glycerol + phosphate [RHEA:39835]
  1-hexadecanoyl-2-(9Z-octadecenoyl)-sn-glycero-3-phosphate + H2O = 1-hexadecanoyl-2-(9Z-octadecenoyl)-sn-glycerol + phosphate [RHEA:41255]
  a 1-acyl-sn-glycero-3-phosphate + H2O = a 1-acyl-sn-glycerol + phosphate [RHEA:33155]
Other members. Genes: LOC113051473 (A0A6P6KHB4), LOC113052639 (A0A6P6KKI2), LOC113052668 (A0A6P6KKP2), plpp5 (A0A6P6KW72), plpp4 (A0A6P6LBZ1), LOC113060086 (A0A6P6LJB9), LOC113078852 (A0A6P6NF06), LOC113090809 (A0A6P6NUQ9), LOC113096282 (A0A6P6P8B7), LOC113096411 (A0A6P6PA14), LOC113105409 (A0A6P6PPJ2), LOC113106044 (A0A6P6PRB8), LOC113106886 (A0A6P6PUV0), LOC113109695 (A0A6P6Q6N8), LOC113109775 (A0A6P6Q796), LOC113116585 (A0A6P6R6D4), LOC113119544 (A0A6P6RI37)

Pathway: phospholipid metabolism (lipid metabolism) in Carassius auratus.
